Lipid metabolism > phytosterols > campesterol synthesis
Cyanidioschyzon merolae, MapMan bin assignment (Mercator4 X4, Ensembl Plants 39)

Identifier: 5.5.1
Parent bin: Lipid metabolism > phytosterols
Child terms with annotated genes: Lipid metabolism > phytosterols > campesterol synthesis > sterol C-24 methyltransferase (1); Lipid metabolism > phytosterols > campesterol synthesis > obtusifoliol 14-alpha demethylase (1); Lipid metabolism > phytosterols > campesterol synthesis > sterol delta8-delta7 isomerase (1); Lipid metabolism > phytosterols > campesterol synthesis > delta7-sterol C-5 desaturase (1)

Lipid metabolism > phytosterols > campesterol synthesis > sterol C-24 methyltransferase (1):
CYME_CMP275C

Lipid metabolism > phytosterols > campesterol synthesis > obtusifoliol 14-alpha demethylase (1):
CYME_CMS319C

Lipid metabolism > phytosterols > campesterol synthesis > sterol delta8-delta7 isomerase (1):
- CYME_CMT530C (similar to phenylamine binding protein, sterol isomerase)

Lipid metabolism > phytosterols > campesterol synthesis > delta7-sterol C-5 desaturase (1):
- CMC055C
